Oxidative phosphorylation in Operophtera brumata

Class: Energy metabolism. Proteins placed by automatic annotation (unreviewed entries).

Member: cytochrome-c oxidase (EC 7.1.1.9). Genes: COI (D9ACT5)
  4 Fe(II)-[cytochrome c] + O2 + 8 H(+)(in) = 4 Fe(III)-[cytochrome c] + 2 H2O + 4 H(+)(out) [RHEA:11436]
Other members. Genes: OBRU01_24929 (A0A0L7KIN8), OBRU01_24671 (A0A0L7KLX0), OBRU01_13118 (A0A0L7L8C7), OBRU01_06689 (A0A0L7LKX5), OBRU01_01903 (A0A0L7LTS6)
